Organism: Setaria viridis
Source: MapMan bin assignment (PLAZA 5.0)

Genes assigned to this bin (9):
LOC117854263, LOC117854090, LOC117845888, LOC117862978, LOC117860410, LOC117833797, Sevir.2G278600, LOC117862750, LOC117860624

MapMan bin: RNA processing > organelle machinery > RNA modification > C-to-U RNA editing > RNA editing factor (MORF)
Identifier: 16.11.3.3.1
Parent bin: RNA processing > organelle machinery > RNA modification > C-to-U RNA editing
